A KEGG organism pathway
Organism: Sinorhizobium mexicanum (Prokaryotes > Bacteria > Alphaproteobacteria > Sinorhizobium)
Derived from the reference map by orthology, which does not show that the pathway is active here.

Reactions:
  L-Glutamate => L-Glutamyl 5-phosphate. ATP + L-Glutamate <=> ADP + L-Glutamyl 5-phosphate (R00239, EC 2.7.2.11). Catalysed by glutamate 5-kinase: FKV68_19620.
  L-Glutamyl 5-phosphate => L-Glutamate 5-semialdehyde. L-Glutamate 5-semialdehyde + Orthophosphate + NADP+ <=> L-Glutamyl 5-phosphate + NADPH + H+ (R03313, EC 1.2.1.41). Catalysed by glutamate-5-semialdehyde dehydrogenase: FKV68_19625.

The pathway described above: Carbapenem biosynthesis - Sinorhizobium mexicanum
KEGG pathway emx00332
Class: Metabolism > Biosynthesis of other secondary metabolites
